Pathway: Nitrogen metabolism - Hymenobacter oligotrophus
KEGG pathway hyh00910
Organism: Hymenobacter oligotrophus (Prokaryotes > Bacteria > Bacteroidota > Hymenobacter)
Genes are placed on KEGG's reference pathway by orthology. The organism may not use every step.
Class: Metabolism > Energy metabolism

[Reactions]
* Ammonia => L-Glutamine. ATP + L-Glutamate + Ammonia <=> ADP + Orthophosphate + L-Glutamine (R00253, EC 6.3.1.2). Catalysed by glutamine synthetase: D3Y59_03905.
* L-Glutamate <=> Ammonia. L-Glutamate + NAD+ + H2O <=> 2-Oxoglutarate + Ammonia + NADH + H+ (R00243, EC 1.4.1.3). Catalysed by glutamate dehydrogenase (NAD(P)+): D3Y59_14095.
* L-Glutamate <=> Ammonia. L-Glutamate + NADP+ + H2O <=> 2-Oxoglutarate + Ammonia + NADPH + H+ (R00248, EC 1.4.1.3). Catalysed by glutamate dehydrogenase (NAD(P)+): D3Y59_14095.
* CO2 => HCO3-. HCO3- + H+ <=> CO2 + H2O (R10092, EC 4.2.1.1). Catalysed by carbonic anhydrase: D3Y59_07245, D3Y59_15615.
